Colq
Organism: Mus musculus (translated from human by orthology)
Identifier: O35348
Protein name: Acetylcholinesterase collagenic tail peptide

Regulation collected from pathway and interaction resources:
1. Musk (Muscle, skeletal receptor tyrosine-protein kinase) acts on Colq [HPRD, PhosphoPoint; PMID 15159418]
2. Foxp3 (Forkhead box protein P3) regulates transcription of Colq [HTRIdb; PMID 20554955]
3. Binding partners, no direction known: Ache [HINT, HPRD, Lit-BM-17; PMID 15526038, 12609505]; Bche [BioGRID, HPRD; PMID 10529218]